# Hippo signaling pathway - fly - Colobus angolensis palliatus (Angola colobus)
KEGG pathway cang04391
Organism: Colobus angolensis palliatus (Angola colobus) (Eukaryotes > Animals > Mammals > Primates)
Genes are placed on KEGG's reference pathway by orthology. The organism may not use every step.
Class: Environmental Information Processing > Signal transduction

## Interactions and regulation (reference wiring, genes placed by orthology)
FJX1 inhibits DCHS1/DCHS2.
DCHS1/DCHS2 binds FAT4.
105527785 [CSNK1E] activates FAT4 by phosphorylation.
LIX1L activates FAT4.
LLGL2/LLGL1 inhibits PRKCI.
PRKCI indirectly activates RASSF2/RASSF4.
RASSF2/RASSF4 inhibits STK3.
STK3 activates LATS1/LATS2 and MOB1B/MOB1A by phosphorylation.
LATS1/LATS2 inhibits YAP1 by phosphorylation.
ACTB/ACTG1/105527739 [ACTB_G1] indirectly inhibits LATS1/LATS2.
RERE binds FAT4.
FJX1 activates FAT4.
TP63 activates STK3.
MAPK8/MAPK10/MAPK9 indirectly inhibits LATS1/LATS2.
NF2 binds WWC1.
NF2 activates SAV1.
WWC1 activates SAV1.
The complex of YAP1 + TEAD4 group (TEAD4, TEAD3, TEAD2, TEAD1) induces expression of CCNE2/CCNE1, MYC, WWC1, FJX1, CRB2/CRB1 and WNT1.
CRB2/CRB1 binds CRB2/CRB1.
AJUBA/WTIP/LIMD1 inhibits SAV1 and LATS1/LATS2.
LLGL2/LLGL1 indirectly inhibits YAP1.
The complex of TSHZ2/TSHZ1/TSHZ3 + YAP1 induces expression of MYC.

## Genes
WNT1 (105507640): proto-oncogene Wnt-1 [K03209]
PPP2R1B (105501007): serine/threonine-protein phosphatase 2A 65 kDa regulatory subunit A beta isoform isoform X1 [K03456]
PPP2R1A (105514683): serine/threonine-protein phosphatase 2A 65 kDa regulatory subunit A alpha isoform [K03456]
PARD3 (105521843): partitioning defective 3 homolog [K04237]
PPP2R2B (105504188): serine/threonine-protein phosphatase 2A 55 kDa regulatory subunit B beta isoform isoform X1 [K04354]
PPP2R2C (105507054): protein phosphatase 2, regulatory subunit B, gamma isoform X1 [K04354]
PPP2R2D (105511770): serine/threonine-protein phosphatase 2A 55 kDa regulatory subunit B delta isoform [K04354]
PPP2R2A (105526564): serine/threonine-protein phosphatase 2A 55 kDa regulatory subunit B alpha isoform [K04354]
MYC (105509076): myc proto-oncogene protein [K04377]
PPP2CB (105513620): serine/threonine-protein phosphatase 2A catalytic subunit beta isoform [K04382; EC 3.1.3.16]
PPP2CA (105518213): serine/threonine-protein phosphatase 2A catalytic subunit alpha isoform isoform X1 [K04382; EC 3.1.3.16]
STK3 (105519405): serine/threonine-protein kinase 3 [K04412]
MAPK8 (105517705): mitogen-activated protein kinase 8 [K04440; EC 2.7.11.24]
MAPK10 (105518701): mitogen-activated protein kinase 10 isoform X1 [K04440; EC 2.7.11.24]
MAPK9 (105519528): mitogen-activated protein kinase 9 isoform X1 [K04440; EC 2.7.11.24]
SMAD1 (105522424): mothers against decapentaplegic homolog 1 [K04676]
RERE (105509172): arginine-glutamic acid dipeptide repeats protein [K05628]
ACTB (105523205): actin beta/gamma 1 [K05692]
ACTG1 (105524675): actin beta/gamma 1 [K05692]
105527739: actin beta/gamma 1 [K05692]
PRKCI (105516724): protein kinase C iota type [K06069; EC 2.7.11.13]
PALS1 (105517244): MAGUK p55 subfamily member 5 isoform X1 [K06091]
105502368: partitioning defective 6 homolog beta [K06093]
105502369: partitioning defective 6 homolog beta-like [K06093]
PARD6A (105504536): partitioning defective 6 homolog alpha isoform X1 [K06093]
LLGL2 (105514207): lethal(2) giant larvae protein homolog 2 isoform X1 [K06094]
LLGL1 (105525872): lethal(2) giant larvae protein homolog 1 [K06094]
MPDZ (105503491): multiple PDZ domain protein [K06095]
CCNE2 (105508203): G1/S-specific cyclin-E2 isoform X1 [K06626]
CCNE1 (105516826): G1/S-specific cyclin-E1 isoform X1 [K06626]
YWHAE (105521605): 14-3-3 protein epsilon isoform X1 [K06630]
MOB1B (105501268): MOB kinase activator 1 [K06685]
MOB1A (105514586): MOB kinase activator 1 [K06685]
LATS1 (105515549): serine/threonine-protein kinase LATS1 isoform X1 [K08791; EC 2.7.11.1]
LATS2 (105518369): serine/threonine-protein kinase LATS2 [K08791; EC 2.7.11.1]
105527785: casein kinase I isoform epsilon [K08960; EC 2.7.11.1]
TSHZ2 (105507988): teashirt [K09236]
TSHZ1 (105516663): teashirt [K09236]
TSHZ3 (105516830): teashirt [K09236]
TEAD4 (105503920): transcriptional enhancer factor [K09448]
TEAD3 (105514187): transcriptional enhancer factor [K09448]
TEAD2 (105514867): transcriptional enhancer factor [K09448]
TEAD1 (105520509): transcriptional enhancer factor [K09448]
RASSF2 (105511025): Ras association domain-containing protein 2/4 [K09851]
RASSF4 (105520168): Ras association domain-containing protein 2/4 [K09851]
TP63 (105525833): tumor protein p63 [K10149]
DLG1 (105525518): disks large protein 1 [K12076]
SCRIB (105508989): protein scribble [K16175]
YWHAB (105502458): 14-3-3 protein beta/alpha [K16197]
YWHAZ (105504209): 14-3-3 protein zeta/delta isoform X1 [K16197]
YWHAQ (105525333): 14-3-3 protein theta isoform X1 [K16197]
DCHS1 (105520549): protocadherin-16/23 [K16507]
DCHS2 (105524468): protocadherin-16/23 [K16507]
FAT4 (105516428): protocadherin Fat 4 [K16669]
LIX1L (105518351): LIX1-like protein [K16673]
FJX1 (105510812): four-jointed box protein 1 [K16674]
ZDHHC14 (105519510): probable palmitoyltransferase ZDHHC14 [K16675; EC 2.3.1.225]
ZDHHC18 (105521461): palmitoyltransferase ZDHHC18 [K16675; EC 2.3.1.225]
LPP (105525828): lipoma-prefererred partner [K16676]
CRB2 (105504116): protein crumbs [K16681]
CRB1 (105518576): protein crumbs [K16681]
AJUBA (105503783): LIM domain-containing protein [K16682]
WTIP (105516651): LIM domain-containing protein [K16682]
LIMD1 (105519325): LIM domain-containing protein [K16682]
NF2 (105522983): merlin [K16684]
WWC1 (105515817): protein KIBRA [K16685]
SAV1 (105522387): scaffold protein salvador [K16686]
YAP1 (105500931): transcriptional coactivator YAP1 [K16687]
DLG5 (105502356): discs large protein 5 [K24050]
